# C5-Branched dibasic acid metabolism - Mus musculus (house mouse)
KEGG pathway mmu00660
Organism: Mus musculus (house mouse) (Eukaryotes > Animals > Mammals > Rodents)
Class: Metabolism > Carbohydrate metabolism

Reactions:
cis-Aconitate => Itaconate. cis-Aconitate <=> Itaconate + CO2 (R02243, EC 4.1.1.6). Catalysed by aconitate decarboxylase: Acod1 (16365).
(3S)-Citramalyl-CoA <=> Pyruvate. (3S)-Citramalyl-CoA <=> Acetyl-CoA + Pyruvate (R00237, EC 4.1.3.25). Catalysed by (S)-citramalyl-CoA lyase: Clybl (69634).
